Organism: Pseudomonas eucalypticola. Proteins placed by automatic annotation (unreviewed entries).

Member: cysteine desulfurase (EC 2.8.1.7). Genes: iscS (HWQ56_05620, A0A7D5HBP6)
  (sulfur carrier)-H + L-cysteine = (sulfur carrier)-SH + L-alanine [RHEA:43892]

Pathway: iron-sulfur cluster biosynthesis (cofactor biosynthesis) in Pseudomonas eucalypticola.
